Clusters of the STRING functional association network
Organism: Nicotiana tabacum
Each line gives the genes, then the name.

LOC107760280, LOC107763439, LOC107764409, LOC107768812, LOC107771740, LOC107780444, LOC107786045, LOC107788406, LOC107795501, LOC107797911, LOC107799746, LOC107800731, LOC107818292, LOC107818974, LOC107819861, LOC107831362, NtSYP41 -> Mixed, incl. Soluble NSF attachment protein activity, and trans-Golgi network membrane organization
LOC107764409, LOC107768812, LOC107771740, LOC107780444, LOC107786045, LOC107788406, LOC107795501, LOC107797911, LOC107819861, LOC107831362, NtSYP41 -> Soluble NSF attachment protein activity, and trans-Golgi network membrane organization
LOC107764409, LOC107771740, LOC107786045, LOC107788406, NtSYP41 -> Soluble NSF attachment protein, SNAP, and trans-Golgi network membrane organization
LOC107760280, LOC107763439, LOC107799746, LOC107800731, LOC107818292, LOC107818974 -> Mixed, incl. trans-Golgi network membrane organization, and Syntaxin 6, N-terminal
LOC107774800, LOC107800454, LOC107806719, LOC107807999, LOC107809174 -> NSF attachment protein, and Vesicle transport v-SNARE, N-terminal
LOC107770086, LOC107779618, LOC107783124, LOC107796931, LOC107818556 -> NSF attachment protein, and Vesicle transport v-SNARE protein N-terminus
LOC107763823, LOC107764518, LOC107769485, LOC107771408, LOC107775338, LOC107777650, LOC107784419, LOC107785826, LOC107786013, LOC107786259, LOC107789795, LOC107792481, LOC107795470, LOC107796795, LOC107799640, LOC107800892, LOC107805199, LOC107806541, LOC107808995, LOC107818960, LOC107825405, LOC107826070, LOC107827510, LOC107827412, LOC107827771, LOC107829653, LOC107830347, LOC107832072 -> Helical region found in SNAREs, and Secretory granule
LOC107763823, LOC107769485, LOC107771408, LOC107775338, LOC107777650, LOC107784419, LOC107785826, LOC107786013, LOC107789795, LOC107792481, LOC107795470, LOC107800892, LOC107805199, LOC107806541, LOC107808995, LOC107825405, LOC107826070, LOC107827510, LOC107827412, LOC107827771, LOC107829653, LOC107830347, LOC107832072 -> Helical region found in SNAREs, and Secretory granule
LOC107763823, LOC107769485, LOC107771408, LOC107775338, LOC107777650, LOC107784419, LOC107785826, LOC107792481, LOC107795470, LOC107806541, LOC107825405, LOC107826070, LOC107827510, LOC107827412, LOC107827771, LOC107829653, LOC107830347, LOC107832072 -> Helical region found in SNAREs, and Secretory granule
LOC107769485, LOC107777650, LOC107785826, LOC107825405, LOC107826070, LOC107827510, LOC107827412, LOC107827771, LOC107829653, LOC107830347 -> Mixed, incl. NPSN/SNAP25-like, N-terminal SNARE domain, and Secretory granule
LOC107769485, LOC107825405, LOC107826070, LOC107829653, LOC107830347 -> NPSN/SNAP25-like, N-terminal SNARE domain, and Secretory granule
LOC107760184, LOC107767125, LOC107768686, LOC107768994, LOC107770677, LOC107774174, LOC107779369, LOC107786363, LOC107793376, LOC107793450, LOC107796310, LOC107796723, LOC107801311, LOC107805259, LOC107812449, LOC107815440, LOC107822456, LOC107823031, LOC107826424, LOC107828160, LOC107829097 -> Mixed, incl. Dsl1/NZR complex, and Vesicle transport protein, Use1
LOC107767125, LOC107768686, LOC107770677, LOC107779369, LOC107786363, LOC107793376, LOC107793450, LOC107796310, LOC107812449, LOC107815440, LOC107822456, LOC107823031, LOC107826424, LOC107828160, LOC107829097 -> Mixed, incl. Dsl1/NZR complex, and Vesicle transport protein, Use1
LOC107767125, LOC107768686, LOC107779369, LOC107793376, LOC107815440, LOC107829097 -> Mixed, incl. Dsl1/NZR complex, and RZZ complex
LOC107770677, LOC107793450, LOC107796310, LOC107823031, LOC107826424, LOC107828160 -> Mixed, incl. Dsl1/NZR complex, and RZZ complex
LOC107764398, LOC107764828, LOC107766284, LOC107772775, LOC107773750, LOC107786060, LOC107795285, LOC107799263, LOC107799493, LOC107808330, LOC107830422 -> Fructose biosynthesis, and NPSN/SNAP25-like, N-terminal SNARE domain
LOC107764828, LOC107795285, LOC107799263, LOC107799493, LOC107808330 -> Sec20, and SNARE domain
LOC107762465, LOC107765304, LOC107772115, LOC107774060, LOC107781411, LOC107784959, LOC107786215, LOC107813812, LOC107815992, LOC107829771, LOC107830650 -> Myosin II binding, and Agenet domain, plant type
LOC107762465, LOC107772115, LOC107774060, LOC107781411, LOC107815992, LOC107829771 -> Myosin II binding, and Agenet domain, plant type
rps14-2, LOC107771801, LOC107782758, LOC107784980, LOC107789945, LOC107800535, LOC107810208, LOC107810798, LOC107812190, LOC107815549, LOC107817294, LOC107817346, LOC107818744, LOC107818750, LOC107821645, LOC107824248 -> Mostly uncharacterized, incl. Ribosomal L28 family, and Ribosomal L25p family
LOC107760155, LOC107760573, LOC107761300, LOC107764132, LOC107764809, LOC107766050, LOC107766619, LOC107766753, LOC107769525, LOC107774667, LOC107774795, LOC107781625, LOC107783146, LOC107783406, LOC107784108, LOC107784930, LOC107786678, LOC107788286, LOC107792324, LOC107792755, LOC107793994, LOC107794431, LOC107795206, LOC107795570, LOC107799262, LOC107800490, LOC107800455, LOC107801917, LOC107803595, LOC107807276, LOC107808156, LOC107808375, LOC107809510, LOC107812459, LOC107812836, LOC107813391, LOC107813660, LOC107814724, LOC107816209, LOC107816570, LOC107818191, LOC107818534, LOC107821090, LOC107822889, LOC107824620, LOC107825715, LOC107826697, LOC107827600, LOC107829024, LOC107830228, LOC107830423, LOC107830632, LOC107831990, LOC107832160, LOC107832499 -> Retrograde transport at the Trans-Golgi-Network, and Conserved oligomeric Golgi complex, subunit 3
LOC107760155, LOC107760573, LOC107761300, LOC107764132, LOC107764809, LOC107766050, LOC107766619, LOC107766753, LOC107769525, LOC107774667, LOC107774795, LOC107781625, LOC107783146, LOC107783406, LOC107784108, LOC107784930, LOC107788286, LOC107792324, LOC107794431, LOC107795570, LOC107799262, LOC107800455, LOC107807276, LOC107809510, LOC107812459, LOC107812836, LOC107813391, LOC107813660, LOC107814724, LOC107816209, LOC107816570, LOC107818534, LOC107821090, LOC107822889, LOC107825715, LOC107826697, LOC107827600, LOC107830423, LOC107831990, LOC107832160 -> GARP complex, and Golgi transport complex
LOC107760573, LOC107761300, LOC107764132, LOC107766619, LOC107769525, LOC107781625, LOC107784930, LOC107799262, LOC107809510, LOC107812459, LOC107812836, LOC107813391, LOC107813660, LOC107814724, LOC107818534, LOC107825715, LOC107827600, LOC107830423, LOC107832160 -> Golgi transport complex, and COG4 transport protein
LOC107761300, LOC107764132, LOC107769525, LOC107781625, LOC107799262, LOC107809510, LOC107812459, LOC107813391, LOC107813660, LOC107818534, LOC107827600 -> Golgi transport complex
LOC107799262, LOC107809510, LOC107812459, LOC107813660, LOC107818534 -> Mixed, incl. COG complex component, COG2, and Conserved oligomeric Golgi complex subunit 7
LOC107760573, LOC107784930, LOC107812836, LOC107814724, LOC107830423 -> Mixed, incl. Sec34-like family , and COG complex component, COG2
LOC107760155, LOC107764809, LOC107766050, LOC107774667, LOC107774795, LOC107783146, LOC107783406, LOC107784108, LOC107792324, LOC107794431, LOC107800455, LOC107807276, LOC107816570, LOC107821090, LOC107822889, LOC107831990 -> GARP complex
rps14-2, LOC107771801, LOC107782758, LOC107784980, LOC107800535, LOC107810208, LOC107812190, LOC107817294, LOC107817346, LOC107818744, LOC107818750 -> Mostly uncharacterized, incl. Ribosomal L28 family, and Ribosomal L25p family
LOC107764809, LOC107784108, LOC107792324, LOC107800455, LOC107816570, LOC107821090 -> GARP complex
LOC107760155, LOC107766050, LOC107774667, LOC107774795, LOC107783406, LOC107831990 -> Mixed, incl. EARP complex, and Vps53, C-terminal domain superfamily
rps14-2, LOC107784980, LOC107810208, LOC107817346, LOC107818744 -> Mixed, incl. Ribosomal protein S10p/S20e, and Plastid small ribosomal subunit
LOC107786678, LOC107792755, LOC107793994, LOC107795206, LOC107801917, LOC107803595, LOC107808156, LOC107808375, LOC107818191, LOC107829024, LOC107830228, LOC107832499 -> Guanyl-nucleotide exchange factor complex, and Golgi to plasma membrane protein transport
LOC107786678, LOC107793994, LOC107803595, LOC107808375, LOC107818191 -> Guanyl-nucleotide exchange factor complex
LOC107792755, LOC107795206, LOC107801917, LOC107830228, LOC107832499 -> Mixed, incl. Rgp1, and Ribosome control protein 1
LOC107765085, LOC107767297, LOC107775789, LOC107779813, LOC107794815, LOC107802062, LOC107802228, LOC107807938, LOC107815510, LOC107818583 -> Synaptobrevin, and Ras of Complex, Roc, domain of DAPkinase
LOC107775789, LOC107779813, LOC107794815, LOC107802228, LOC107807938 -> Synaptobrevin-like, and Ras of Complex, Roc, domain of DAPkinase
LOC107759474, LOC107760174, LOC107760771, LOC107762284, LOC107762318, LOC107764134, LOC107764882, LOC107765157, LOC107765701, LOC107766787, LOC107767407, LOC107767726, LOC107768731, LOC107770349, LOC107770290, LOC107770941, LOC107772050, LOC107772168, LOC107773748, LOC107774522, LOC107777084, LOC107777830, LOC107777739, LOC107780756, LOC107782035, LOC107783801, LOC107785606, LOC107786601, LOC107787569, LOC107787821, LOC107788513, LOC107789170, LOC107789790, LOC107790375, LOC107792805, LOC107793736, LOC107795208, LOC107798913, LOC107799803, LOC107799997, LOC107801078, LOC107801718, LOC107802671, LOC107805515, LOC107805553, LOC107806533, LOC107808424, LOC107812460, LOC107818801, LOC107820439, LOC107822484, LOC107826179, LOC107827176, LOC107827374, LOC107830824, LOC107831335, LOC107832726, NtSAR1, SAR1, LOC107761640 -> COPII vesicle coat, and COPII vesicle coating
LOC107759474, LOC107760174, LOC107760771, LOC107762284, LOC107762318, LOC107764134, LOC107764882, LOC107765157, LOC107765701, LOC107766787, LOC107767407, LOC107767726, LOC107768731, LOC107770349, LOC107770290, LOC107770941, LOC107772050, LOC107772168, LOC107774522, LOC107777084, LOC107777830, LOC107777739, LOC107780756, LOC107782035, LOC107783801, LOC107785606, LOC107786601, LOC107787569, LOC107787821, LOC107788513, LOC107789170, LOC107790375, LOC107792805, LOC107795208, LOC107798913, LOC107799803, LOC107799997, LOC107801078, LOC107801718, LOC107802671, LOC107805515, LOC107805553, LOC107806533, LOC107808424, LOC107812460, LOC107818801, LOC107820439, LOC107822484, LOC107827176, LOC107827374, LOC107830824, LOC107832726, NtSAR1, SAR1, LOC107761640 -> COPII vesicle coat, and COPII vesicle coating
LOC107759474, LOC107760174, LOC107760771, LOC107762284, LOC107762318, LOC107764134, LOC107764882, LOC107765157, LOC107765701, LOC107767407, LOC107767726, LOC107770349, LOC107770941, LOC107772050, LOC107772168, LOC107774522, LOC107777084, LOC107777830, LOC107777739, LOC107780756, LOC107782035, LOC107783801, LOC107785606, LOC107786601, LOC107787821, LOC107788513, LOC107789170, LOC107790375, LOC107792805, LOC107795208, LOC107799803, LOC107799997, LOC107801078, LOC107801718, LOC107802671, LOC107805515, LOC107805553, LOC107806533, LOC107808424, LOC107812460, LOC107818801, LOC107820439, LOC107822484, LOC107827176, LOC107827374, LOC107830824, LOC107832726, NtSAR1, SAR1, LOC107761640 -> COPII vesicle coat, and COPII vesicle coating
LOC107759474, LOC107760771, LOC107762284, LOC107762318, LOC107764134, LOC107764882, LOC107765701, LOC107767407, LOC107767726, LOC107770349, LOC107770941, LOC107772050, LOC107772168, LOC107774522, LOC107777084, LOC107777830, LOC107777739, LOC107783801, LOC107785606, LOC107786601, LOC107787821, LOC107788513, LOC107789170, LOC107792805, LOC107795208, LOC107799803, LOC107799997, LOC107801078, LOC107801718, LOC107802671, LOC107805515, LOC107805553, LOC107806533, LOC107808424, LOC107812460, LOC107820439, LOC107827176, LOC107827374, LOC107830824, LOC107832726, NtSAR1, SAR1, LOC107761640 -> COPII vesicle coat
